Organism: Tarenaya hassleriana
Source: PlantRegMap
Method: promoter scan with the factor's binding motif, no further support

Genes with the motif in their promoter (1738):
LOC104798335 LOC104798336 LOC104798337 LOC104798338 LOC104798346 LOC104798370 LOC104798420 LOC104798444 LOC104798445 LOC104798447 LOC104798485 LOC104798527 LOC104798583 LOC104798584 LOC104798586 LOC104798638 LOC104798642 LOC104798645 LOC104798652 LOC104798736 LOC104798744 LOC104798779 LOC104798782 LOC104798812 LOC104798848
LOC104798849 LOC104798850 LOC104798873 LOC104798898 LOC104798901 LOC104798917 LOC104798920 LOC104798949 LOC104798992 LOC104799000 LOC104799010 LOC104799033 LOC104799082 LOC104799094 LOC104799106 LOC104799111 LOC104799118 LOC104799134 LOC104799146 LOC104799189 LOC104799193 LOC104799216 LOC104799222 LOC104799270 LOC104799282
LOC104799297 LOC104799319 LOC104799326 LOC104799328 LOC104799337 LOC104799343 LOC104799354 LOC104799382 LOC104799400 LOC104799403 LOC104799405 LOC104799406 LOC104799426 LOC104799444 LOC104799446 LOC104799450 LOC104799466 LOC104799483 LOC104799491 LOC104799503 LOC104799504 LOC104799526 LOC104799528 LOC104799531 LOC104799546
LOC104799547 LOC104799556 LOC104799559 LOC104799560 LOC104799572 LOC104799614 LOC104799643 LOC104799646 LOC104799683 LOC104799745 LOC104799792 LOC104799812 LOC104799813 LOC104799839 LOC104799842 LOC104799850 LOC104799879 LOC104799898 LOC104799932 LOC104799938 LOC104799951 LOC104799976 LOC104799996 LOC104799999 LOC104800011
LOC104800017 LOC104800042 LOC104800045 LOC104800078 LOC104800093 LOC104800094 LOC104800105 LOC104800108 LOC104800141 LOC104800164 LOC104800170 LOC104800174 LOC104800201 LOC104800246 LOC104800280 LOC104800303 LOC104800311 LOC104800315 LOC104800323 LOC104800333 LOC104800342 LOC104800360 LOC104800376 LOC104800415 LOC104800457
LOC104800469 LOC104800560 LOC104800601 LOC104800609 LOC104800618 LOC104800619 LOC104800625 LOC104800641 LOC104800652 LOC104800719 LOC104800734 LOC104800756 LOC104800759 LOC104800762 LOC104800776 LOC104800781 LOC104800795 LOC104800796 LOC104800815 LOC104800850 LOC104800887 LOC104800900 LOC104800932 LOC104800946 LOC104801007
LOC104801024 LOC104801047 LOC104801054 LOC104801068 LOC104801076 LOC104801105 LOC104801120 LOC104801167 LOC104801170 LOC104801172 LOC104801191 LOC104801267 LOC104801291 LOC104801295 LOC104801306 LOC104801321 LOC104801330 LOC104801334 LOC104801349 LOC104801355 LOC104801409 LOC104801420 LOC104801471 LOC104801497 LOC104801501
LOC104801552 LOC104801571 LOC104801576 LOC104801578 LOC104801605 LOC104801607 LOC104801642 LOC104801644 LOC104801673 LOC104801674 LOC104801694 LOC104801703 LOC104801772 LOC104801818 LOC104801848 LOC104801860 LOC104801870 LOC104801911 LOC104801913 LOC104801933 LOC104801944 LOC104802008 LOC104802022 LOC104802032 LOC104802041
LOC104802045 LOC104802047 LOC104802050 LOC104802060 LOC104802099 LOC104802100 LOC104802101 LOC104802112 LOC104802114 LOC104802147 LOC104802169 LOC104802172 LOC104802193 LOC104802217 LOC104802239 LOC104802240 LOC104802262 LOC104802267 LOC104802278 LOC104802300 LOC104802307 LOC104802338 LOC104802342 LOC104802360 LOC104802365
LOC104802366 LOC104802376 LOC104802386 LOC104802388 LOC104802417 LOC104802419 LOC104802425 LOC104802426 LOC104802443 LOC104802444 LOC104802479 LOC104802509 LOC104802534 LOC104802574 LOC104802575 LOC104802582 LOC104802584 LOC104802616 LOC104802621 LOC104802626 LOC104802629 LOC104802652 LOC104802657 LOC104802670 LOC104802671
LOC104802678 LOC104802688 LOC104802690 LOC104802698 LOC104802700 LOC104802723 LOC104802724 LOC104802726 LOC104802728 LOC104802780 LOC104802781 LOC104802786 LOC104802789 LOC104802817 LOC104802827 LOC104802853 LOC104802918 LOC104802919 LOC104802931 LOC104802972 LOC104802990 LOC104802991 LOC104802992 LOC104802999 LOC104803021
LOC104803056 LOC104803067 LOC104803094 LOC104803095 LOC104803101 LOC104803121 LOC104803145 LOC104803165 LOC104803168 LOC104803181 LOC104803183 LOC104803237 LOC104803255 LOC104803265 LOC104803288 LOC104803294 LOC104803326 LOC104803340 LOC104803341 LOC104803343 LOC104803363 LOC104803368 LOC104803370 LOC104803382 LOC104803386
LOC104803387 LOC104803473 LOC104803525 LOC104803527 LOC104803547 LOC104803583 LOC104803590 LOC104803611 LOC104803632 LOC104803647 LOC104803678 LOC104803695 LOC104803707 LOC104803721 LOC104803739 LOC104803746 LOC104803769 LOC104803811 LOC104803835 LOC104803840 LOC104803888 LOC104803916 LOC104803917 LOC104803920 LOC104803933
LOC104803940 LOC104803968 LOC104803969 LOC104803987 LOC104803988 LOC104803991 LOC104803992 LOC104804001 LOC104804006 LOC104804016 LOC104804023 LOC104804043 LOC104804111 LOC104804112 LOC104804117 LOC104804121 LOC104804141 LOC104804145 LOC104804163 LOC104804173 LOC104804199 LOC104804255 LOC104804256 LOC104804274 LOC104804286
LOC104804287 LOC104804296 LOC104804360 LOC104804363 LOC104804366 LOC104804370 LOC104804386 LOC104804396 LOC104804439 LOC104804447 LOC104804475 LOC104804581 LOC104804593 LOC104804598 LOC104804602 LOC104804612 LOC104804622 LOC104804659 LOC104804691 LOC104804713 LOC104804720 LOC104804736 LOC104804737 LOC104804738 LOC104804744
LOC104804756 LOC104804760 LOC104804766 LOC104804819 LOC104804820 LOC104804826 LOC104804835 LOC104804851 LOC104804863 LOC104804875 LOC104804886 LOC104804890 LOC104804927 LOC104804930 LOC104804957 LOC104804965 LOC104805012 LOC104805014 LOC104805018 LOC104805044 LOC104805048 LOC104805063 LOC104805073 LOC104805075 LOC104805092
LOC104805109 LOC104805120 LOC104805123 LOC104805183 LOC104805213 LOC104805238 LOC104805257 LOC104805261 LOC104805281 LOC104805318 LOC104805361 LOC104805362 LOC104805411 LOC104805477 LOC104805499 LOC104805507 LOC104805516 LOC104805529 LOC104805565 LOC104805582 LOC104805594 LOC104805596 LOC104805597 LOC104805598 LOC104805608
LOC104805616 LOC104805641 LOC104805650 LOC104805686 LOC104805706 LOC104805722 LOC104805746 LOC104805761 LOC104805834 LOC104805844 LOC104805848 LOC104805851 LOC104805874 LOC104805892 LOC104805899 LOC104805928 LOC104805938 LOC104805945 LOC104805957 LOC104806000 LOC104806018 LOC104806053 LOC104806082 LOC104806093 LOC104806112
LOC104806114 LOC104806137 LOC104806140 LOC104806169 LOC104806172 LOC104806176 LOC104806189 LOC104806192 LOC104806202 LOC104806207 LOC104806213 LOC104806258 LOC104806274 LOC104806279 LOC104806307 LOC104806327 LOC104806328 LOC104806330 LOC104806335 LOC104806336 LOC104806337 LOC104806378 LOC104806390 LOC104806426 LOC104806429
LOC104806453 LOC104806459 LOC104806517 LOC104806519 LOC104806535 LOC104806545 LOC104806565 LOC104806579 LOC104806608 LOC104806609 LOC104806614 LOC104806620 LOC104806625 LOC104806638 LOC104806639 LOC104806683 LOC104806697 LOC104806709 LOC104806718 LOC104806736 LOC104806774 LOC104806776 LOC104806810 LOC104806823 LOC104806844
LOC104806846 LOC104806848 LOC104806864 LOC104806913 LOC104806944 LOC104806953 LOC104806965 LOC104806974 LOC104807007 LOC104807012 LOC104807016 LOC104807041 LOC104807051 LOC104807059 LOC104807127 LOC104807133 LOC104807137 LOC104807147 LOC104807160 LOC104807211 LOC104807212 LOC104807214 LOC104807239 LOC104807255 LOC104807257
LOC104807295 LOC104807307 LOC104807314 LOC104807331 LOC104807336 LOC104807360 LOC104807401 LOC104807428 LOC104807513 LOC104807516 LOC104807518 LOC104807539 LOC104807580 LOC104807582 LOC104807593 LOC104807595 LOC104807621 LOC104807630 LOC104807645 LOC104807655 LOC104807657 LOC104807686 LOC104807748 LOC104807749 LOC104807756
LOC104807775 LOC104807793 LOC104807798 LOC104807885 LOC104807893 LOC104807896 LOC104807933 LOC104807950 LOC104807956 LOC104807957 LOC104808016 LOC104808019 LOC104808035 LOC104808070 LOC104808082 LOC104808091 LOC104808092 LOC104808102 LOC104808114 LOC104808137 LOC104808138 LOC104808174 LOC104808238 LOC104808251 LOC104808291
LOC104808309 LOC104808357 LOC104808397 LOC104808477 LOC104808480 LOC104808483 LOC104808497 LOC104808500 LOC104808526 LOC104808543 LOC104808584 LOC104808600 LOC104808692 LOC104808712 LOC104808720 LOC104808725 LOC104808727 LOC104808737 LOC104808742 LOC104808750 LOC104808770 LOC104808775 LOC104808778 LOC104808812 LOC104808821
LOC104808830 LOC104808839 LOC104808843 LOC104808850 LOC104808851 LOC104808852 LOC104808900 LOC104808915 LOC104808932 LOC104808989 LOC104808991 LOC104809007 LOC104809049 LOC104809068 LOC104809072 LOC104809076 LOC104809111 LOC104809116 LOC104809145 LOC104809150 LOC104809199 LOC104809208 LOC104809294 LOC104809317 LOC104809323
LOC104809337 LOC104809355 LOC104809362 LOC104809411 LOC104809437 LOC104809448 LOC104809479 LOC104809495 LOC104809504 LOC104809526 LOC104809535 LOC104809556 LOC104809585 LOC104809625 LOC104809646 LOC104809661 LOC104809664 LOC104809751 LOC104809752 LOC104809753 LOC104809779 LOC104809803 LOC104809831 LOC104809832 LOC104809847
LOC104809868 LOC104809890 LOC104809944 LOC104809947 LOC104809950 LOC104809980 LOC104809987 LOC104810013 LOC104810023 LOC104810047 LOC104810066 LOC104810067 LOC104810097 LOC104810100 LOC104810146 LOC104810166 LOC104810223 LOC104810278 LOC104810280 LOC104810350 LOC104810359 LOC104810380 LOC104810399 LOC104810419 LOC104810421
LOC104810455 LOC104810460 LOC104810468 LOC104810477 LOC104810478 LOC104810479 LOC104810586 LOC104810595 LOC104810612 LOC104810639 LOC104810650 LOC104810652 LOC104810693 LOC104810697 LOC104810708 LOC104810715 LOC104810720 LOC104810724 LOC104810747 LOC104810764 LOC104810768 LOC104810771 LOC104810776 LOC104810805 LOC104810808
LOC104810810 LOC104810811 LOC104810812 LOC104810816 LOC104810818 LOC104810819 LOC104810838 LOC104810842 LOC104810843 LOC104810859 LOC104810879 LOC104810931 LOC104810958 LOC104810972 LOC104810990 LOC104811070 LOC104811072 LOC104811109 LOC104811134 LOC104811144 LOC104811164 LOC104811244 LOC104811253 LOC104811256 LOC104811257
LOC104811359 LOC104811394 LOC104811421 LOC104811434 LOC104811482 LOC104811504 LOC104811505 LOC104811514 LOC104811531 LOC104811534 LOC104811538 LOC104811543 LOC104811546 LOC104811586 LOC104811624 LOC104811632 LOC104811640 LOC104811652 LOC104811663 LOC104811731 LOC104811751 LOC104811752 LOC104811832 LOC104811833 LOC104811836
LOC104811862 LOC104811893 LOC104811914 LOC104811915 LOC104811930 LOC104811947 LOC104811959 LOC104812031 LOC104812032 LOC104812052 LOC104812099 LOC104812115 LOC104812143 LOC104812145 LOC104812167 LOC104812195 LOC104812325 LOC104812348 LOC104812409 LOC104812410 LOC104812423 LOC104812424 LOC104812426 LOC104812444 LOC104812491
LOC104812515 LOC104812539 LOC104812545 LOC104812554 LOC104812574 LOC104812577 LOC104812581 LOC104812597 LOC104812622 LOC104812624 LOC104812629 LOC104812666 LOC104812667 LOC104812672 LOC104812711 LOC104812712 LOC104812717 LOC104812720 LOC104812730 LOC104812737 LOC104812763 LOC104812789 LOC104812824 LOC104812846 LOC104812869
LOC104812881 LOC104812883 LOC104812904 LOC104812905 LOC104812943 LOC104812946 LOC104812964 LOC104812997 LOC104813007 LOC104813009 LOC104813010 LOC104813016 LOC104813019 LOC104813020 LOC104813026 LOC104813056 LOC104813071 LOC104813073 LOC104813095 LOC104813113 LOC104813116 LOC104813120 LOC104813127 LOC104813150 LOC104813155
LOC104813177 LOC104813211 LOC104813220 LOC104813224 LOC104813243 LOC104813268 LOC104813310 LOC104813319 LOC104813339 LOC104813342 LOC104813363 LOC104813376 LOC104813386 LOC104813387 LOC104813390 LOC104813406 LOC104813443 LOC104813446 LOC104813455 LOC104813472 LOC104813479 LOC104813485 LOC104813486 LOC104813532 LOC104813533
LOC104813548 LOC104813552 LOC104813570 LOC104813615 LOC104813628 LOC104813630 LOC104813673 LOC104813701 LOC104813729 LOC104813777 LOC104813779 LOC104813788 LOC104813791 LOC104813794 LOC104813820 LOC104813866 LOC104813893 LOC104813904 LOC104813913 LOC104813917 LOC104813929 LOC104813953 LOC104813971 LOC104813972 LOC104814004
LOC104814033 LOC104814076 LOC104814093 LOC104814103 LOC104814145 LOC104814148 LOC104814150 LOC104814159 LOC104814161 LOC104814188 LOC104814215 LOC104814249 LOC104814263 LOC104814264 LOC104814269 LOC104814313 LOC104814335 LOC104814348 LOC104814385 LOC104814400 LOC104814423 LOC104814424 LOC104814439 LOC104814449 LOC104814486
LOC104814488 LOC104814493 LOC104814494 LOC104814496 LOC104814520 LOC104814521 LOC104814540 LOC104814576 LOC104814580 LOC104814589 LOC104814595 LOC104814600 LOC104814605 LOC104814609 LOC104814645 LOC104814646 LOC104814675 LOC104814702 LOC104814706 LOC104814718 LOC104814721 LOC104814725 LOC104814769 LOC104814790 LOC104814801
LOC104814838 LOC104814856 LOC104814860 LOC104814861 LOC104814863 LOC104814864 LOC104814865 LOC104814878 LOC104814888 LOC104814903 LOC104814915 LOC104814973 LOC104814976 LOC104814981 LOC104814984 LOC104814995 LOC104815029 LOC104815039 LOC104815041 LOC104815043 LOC104815044 LOC104815045 LOC104815046 LOC104815047 LOC104815055
LOC104815058 LOC104815064 LOC104815065 LOC104815098 LOC104815117 LOC104815118 LOC104815142 LOC104815152 LOC104815155 LOC104815159 LOC104815172 LOC104815196 LOC104815213 LOC104815233 LOC104815243 LOC104815256 LOC104815265 LOC104815266 LOC104815297 LOC104815314 LOC104815333 LOC104815344 LOC104815365 LOC104815375 LOC104815402
LOC104815417 LOC104815418 LOC104815425 LOC104815455 LOC104815470 LOC104815474 LOC104815525 LOC104815532 LOC104815534 LOC104815551 LOC104815562 LOC104815583 LOC104815587 LOC104815603 LOC104815608 LOC104815722 LOC104815753 LOC104815760 LOC104815781 LOC104815800 LOC104815836 LOC104815851 LOC104815858 LOC104815881 LOC104815893
LOC104815922 LOC104815924 LOC104815932 LOC104816004 LOC104816055 LOC104816078 LOC104816080 LOC104816081 LOC104816084 LOC104816089 LOC104816111 LOC104816128 LOC104816141 LOC104816145 LOC104816154 LOC104816157 LOC104816172 LOC104816194 LOC104816206 LOC104816234 LOC104816239 LOC104816244 LOC104816246 LOC104816251 LOC104816261
LOC104816276 LOC104816291 LOC104816318 LOC104816331 LOC104816349 LOC104816350 LOC104816353 LOC104816369 LOC104816372 LOC104816377 LOC104816403 LOC104816430 LOC104816460 LOC104816508 LOC104816511 LOC104816519 LOC104816520 LOC104816525 LOC104816528 LOC104816564 LOC104816567 LOC104816572 LOC104816588 LOC104816605 LOC104816606
LOC104816611 LOC104816617 LOC104816644 LOC104816666 LOC104816730 LOC104816747 LOC104816755 LOC104816769 LOC104816799 LOC104816857 LOC104816867 LOC104816883 LOC104816902 LOC104816920 LOC104816927 LOC104816945 LOC104816948 LOC104816991 LOC104816994 LOC104817010 LOC104817046 LOC104817058 LOC104817064 LOC104817085 LOC104817137
LOC104817197 LOC104817201 LOC104817213 LOC104817224 LOC104817226 LOC104817256 LOC104817271 LOC104817273 LOC104817283 LOC104817284 LOC104817309 LOC104817312 LOC104817314 LOC104817318 LOC104817323 LOC104817325 LOC104817331 LOC104817339 LOC104817342 LOC104817344 LOC104817354 LOC104817364 LOC104817366 LOC104817387 LOC104817388
LOC104817426 LOC104817464 LOC104817467 LOC104817476 LOC104817478 LOC104817480 LOC104817501 LOC104817503 LOC104817514 LOC104817525 LOC104817538 LOC104817547 LOC104817564 LOC104817570 LOC104817608 LOC104817627 LOC104817639 LOC104817666 LOC104817683 LOC104817693 LOC104817700 LOC104817713 LOC104817730 LOC104817745 LOC104817753
LOC104817763 LOC104817764 LOC104817789 LOC104817813 LOC104817860 LOC104817880 LOC104817882 LOC104817892 LOC104817901 LOC104817944 LOC104817952 LOC104817959 LOC104817992 LOC104817995 LOC104817998 LOC104818030 LOC104818032 LOC104818034 LOC104818072 LOC104818075 LOC104818078 LOC104818101 LOC104818115 LOC104818133 LOC104818170
LOC104818183 LOC104818184 LOC104818193 LOC104818234 LOC104818250 LOC104818255 LOC104818284 LOC104818298 LOC104818325 LOC104818326 LOC104818329 LOC104818355 LOC104818367 LOC104818400 LOC104818402 LOC104818431 LOC104818438 LOC104818442 LOC104818476 LOC104818479 LOC104818480 LOC104818488 LOC104818517 LOC104818527 LOC104818576
LOC104818595 LOC104818597 LOC104818613 LOC104818627 LOC104818642 LOC104818661 LOC104818674 LOC104818675 LOC104818690 LOC104818692 LOC104818702 LOC104818738 LOC104818749 LOC104818751 LOC104818759 LOC104818786 LOC104818807 LOC104818809 LOC104818830 LOC104818831 LOC104818838 LOC104818846 LOC104818872 LOC104818874 LOC104818875
LOC104818887 LOC104818891 LOC104818899 LOC104818910 LOC104818913 LOC104818916 LOC104818922 LOC104818926 LOC104818942 LOC104818949 LOC104818960 LOC104818988 LOC104818993 LOC104819002 LOC104819007 LOC104819016 LOC104819025 LOC104819031 LOC104819052 LOC104819078 LOC104819101 LOC104819130 LOC104819136 LOC104819147 LOC104819213
LOC104819216 LOC104819232 LOC104819249 LOC104819277 LOC104819284 LOC104819319 LOC104819329 LOC104819394 LOC104819407 LOC104819420 LOC104819430 LOC104819448 LOC104819449 LOC104819466 LOC104819487 LOC104819498 LOC104819513 LOC104819527 LOC104819598 LOC104819602 LOC104819606 LOC104819608 LOC104819609 LOC104819677 LOC104819679
LOC104819688 LOC104819715 LOC104819719 LOC104819727 LOC104819733 LOC104819736 LOC104819742 LOC104819769 LOC104819777 LOC104819789 LOC104819807 LOC104819811 LOC104819834 LOC104819848 LOC104819867 LOC104819887 LOC104819909 LOC104819932 LOC104819946 LOC104819964 LOC104819975 LOC104819977 LOC104819979 LOC104820000 LOC104820024
LOC104820038 LOC104820039 LOC104820049 LOC104820067 LOC104820097 LOC104820098 LOC104820112 LOC104820117 LOC104820124 LOC104820137 LOC104820173 LOC104820180 LOC104820181 LOC104820306 LOC104820313 LOC104820320 LOC104820377 LOC104820401 LOC104820414 LOC104820430 LOC104820445 LOC104820506 LOC104820508 LOC104820510 LOC104820511
LOC104820513 LOC104820562 LOC104820563 LOC104820570 LOC104820600 LOC104820610 LOC104820692 LOC104820700 LOC104820717 LOC104820732 LOC104820746 LOC104820766 LOC104820788 LOC104820833 LOC104820834 LOC104820864 LOC104820873 LOC104820906 LOC104820909 LOC104820950 LOC104820958 LOC104820970 LOC104820973 LOC104820974 LOC104820988
LOC104820999 LOC104821010 LOC104821026 LOC104821029 LOC104821046 LOC104821090 LOC104821120 LOC104821137 LOC104821138 LOC104821182 LOC104821208 LOC104821226 LOC104821272 LOC104821276 LOC104821292 LOC104821305 LOC104821309 LOC104821312 LOC104821314 LOC104821324 LOC104821334 LOC104821385 LOC104821445 LOC104821467 LOC104821468
LOC104821491 LOC104821513 LOC104821520 LOC104821534 LOC104821544 LOC104821549 LOC104821564 LOC104821620 LOC104821631 LOC104821659 LOC104821669 LOC104821682 LOC104821692 LOC104821702 LOC104821705 LOC104821710 LOC104821714 LOC104821743 LOC104821745 LOC104821747 LOC104821748 LOC104821763 LOC104821801 LOC104821840 LOC104821892
LOC104821925 LOC104821950 LOC104821954 LOC104821955 LOC104821957 LOC104821968 LOC104821991 LOC104821994 LOC104822008 LOC104822011 LOC104822041 LOC104822053 LOC104822069 LOC104822086 LOC104822104 LOC104822112 LOC104822119 LOC104822126 LOC104822139 LOC104822150 LOC104822163 LOC104822165 LOC104822178 LOC104822216 LOC104822223
LOC104822234 LOC104822243 LOC104822265 LOC104822290 LOC104822361 LOC104822362 LOC104822369 LOC104822417 LOC104822426 LOC104822434 LOC104822465 LOC104822468 LOC104822474 LOC104822476 LOC104822488 LOC104822496 LOC104822505 LOC104822511 LOC104822529 LOC104822567 LOC104822611 LOC104822631 LOC104822643 LOC104822661 LOC104822666
LOC104822691 LOC104822694 LOC104822727 LOC104822757 LOC104822816 LOC104822824 LOC104822837 LOC104822927 LOC104822928 LOC104822930 LOC104822932 LOC104822945 LOC104823000 LOC104823002 LOC104823010 LOC104823016 LOC104823025 LOC104823040 LOC104823102 LOC104823131 LOC104823143 LOC104823170 LOC104823179 LOC104823180 LOC104823226
LOC104823256 LOC104823265 LOC104823266 LOC104823294 LOC104823296 LOC104823308 LOC104823313 LOC104823349 LOC104823355 LOC104823364 LOC104823367 LOC104823376 LOC104823382 LOC104823400 LOC104823426 LOC104823437 LOC104823442 LOC104823444 LOC104823469 LOC104823470 LOC104823497 LOC104823503 LOC104823504 LOC104823537 LOC104823549
LOC104823638 LOC104823656 LOC104823659 LOC104823661 LOC104823690 LOC104823705 LOC104823706 LOC104823722 LOC104823723 LOC104823756 LOC104823762 LOC104823778 LOC104823787 LOC104823796 LOC104823803 LOC104823808 LOC104823829 LOC104823864 LOC104823866 LOC104823867 LOC104823873 LOC104823959 LOC104823962 LOC104823965 LOC104823966
LOC104823970 LOC104823982 LOC104823990 LOC104823993 LOC104824007 LOC104824008 LOC104824009 LOC104824023 LOC104824029 LOC104824032 LOC104824051 LOC104824097 LOC104824099 LOC104824102 LOC104824107 LOC104824118 LOC104824146 LOC104824148 LOC104824156 LOC104824162 LOC104824182 LOC104824220 LOC104824232 LOC104824261 LOC104824334
LOC104824337 LOC104824339 LOC104824386 LOC104824392 LOC104824403 LOC104824408 LOC104824423 LOC104824425 LOC104824436 LOC104824442 LOC104824453 LOC104824469 LOC104824496 LOC104824543 LOC104824550 LOC104824559 LOC104824616 LOC104824622 LOC104824627 LOC104824685 LOC104824689 LOC104824710 LOC104824721 LOC104824767 LOC104824800
LOC104824806 LOC104824814 LOC104824815 LOC104824826 LOC104824893 LOC104824903 LOC104824922 LOC104824938 LOC104824987 LOC104824988 LOC104825003 LOC104825028 LOC104825036 LOC104825041 LOC104825043 LOC104825056 LOC104825075 LOC104825079 LOC104825143 LOC104825144 LOC104825149 LOC104825173 LOC104825185 LOC104825280 LOC104825307
LOC104825308 LOC104825401 LOC104825406 LOC104825426 LOC104825427 LOC104825476 LOC104825532 LOC104825540 LOC104825550 LOC104825557 LOC104825595 LOC104825600 LOC104825606 LOC104825633 LOC104825640 LOC104825645 LOC104825655 LOC104825656 LOC104825663 LOC104825665 LOC104825669 LOC104825748 LOC104825755 LOC104825756 LOC104825803
LOC104825814 LOC104825851 LOC104825861 LOC104825872 LOC104825884 LOC104825885 LOC104825889 LOC104825893 LOC104825900 LOC104825907 LOC104825908 LOC104825918 LOC104825919 LOC104825924 LOC104825925 LOC104825926 LOC104825944 LOC104825946 LOC104825947 LOC104825951 LOC104825967 LOC104825994 LOC104826022 LOC104826037 LOC104826038
LOC104826079 LOC104826091 LOC104826109 LOC104826184 LOC104826285 LOC104826292 LOC104826293 LOC104826294 LOC104826309 LOC104826313 LOC104826325 LOC104826327 LOC104826374 LOC104826405 LOC104826432 LOC104826438 LOC104826466 LOC104826468 LOC104826469 LOC104826486 LOC104826487 LOC104826489 LOC104826499 LOC104826502 LOC104826511
LOC104826538 LOC104826543 LOC104826558 LOC104826563 LOC104826588 LOC104826640 LOC104826644 LOC104826650 LOC104826679 LOC104826711 LOC104826726 LOC104826741 LOC104826755 LOC104826769 LOC104826793 LOC104826802 LOC104826804 LOC104826806 LOC104826836 LOC104826861 LOC104826875 LOC104826876 LOC104826897 LOC104826933 LOC104826963
LOC104827000 LOC104827007 LOC104827033 LOC104827047 LOC104827048 LOC104827056 LOC104827104 LOC104827106 LOC104827109 LOC104827136 LOC104827144 LOC104827145 LOC104827155 LOC104827175 LOC104827182 LOC104827187 LOC104827189 LOC104827193 LOC104827200 LOC104827203 LOC104827204 LOC104827226 LOC104827239 LOC104827244 LOC104827250
LOC104827278 LOC104827324 LOC104827325 LOC104827350 LOC104827351 LOC104827352 LOC104827429 LOC104827441 LOC104827477 LOC104827574 LOC104827584 LOC104827592 LOC104827607 LOC104827608 LOC104827610 LOC104827646 LOC104827649 LOC104827652 LOC104827656 LOC104827670 LOC104827679 LOC104827727 LOC104827731 LOC104827732 TRNAA-AGC
TRNAA-CGC TRNAG-GCC TRNAG-UCC TRNAK-CUU TRNAL-AAG TRNAL-CAG TRNAL-UAA TRNAM-CAU TRNAN-GUU TRNAQ-CUG TRNAR-ACG TRNAS-GCU TRNAW-CCA

Regulon: LOC104812761 targets
Product: bZIP transcription factor 16-like
